Organism: Drosophila melanogaster

Receptors in cell-cell communication lists:
1. Cont (Contactin): listed by FlyPhoneDB2; other; moderate rank; prediction
2. Ptp10D (Tyrosine-protein phosphatase 10D): listed by FlyPhoneDB2; other; moderate rank; prediction
3. Tl (Protein toll): listed by FlyPhoneDB2; other; moderate rank; prediction
4. mew (Integrin alpha-PS1): listed by FlyPhoneDB2; other; moderate rank; prediction

Ligand: CG41520